Organism: Gossypium harknessii. Proteins placed by automatic annotation (unreviewed entries).

Sub-pathway: isopentenyl diphosphate from (R)-mevalonate
Step 1 of 3: mevalonate kinase (EC 2.7.1.36). Genes: Gohar_014181 (A0A7J9H2E9)
  (R)-mevalonate + ATP = (R)-5-phosphomevalonate + ADP + H(+) [RHEA:17065]

Not placed at a step:
Other members. Genes: Gohar_013967 (A0A7J9H1S0)

Pathway: isopentenyl diphosphate biosynthesis via mevalonate pathway (isoprenoid biosynthesis) in Gossypium harknessii.
